# Cellular respiration > oxidative phosphorylation > cytochrome c oxidase complex > core components > component COX6a

Organism: Elaeis guineensis
Source: MapMan bin assignment (PLAZA 5.0)

Genes assigned to this bin (5):
- p5.00_sc00011_p0112
- p5.00_sc00029_p0057
- p5.00_sc00030_p0077
- p5.00_sc00105_p0028
- p5.00_sc00123_p0032

Identifier: 2.4.5.1.6
Parent bin: Cellular respiration > oxidative phosphorylation > cytochrome c oxidase complex > core components
